Organism: Rahnella sikkimica. Proteins placed by automatic annotation (unreviewed entries).

Sub-pathway: (R)-lactate from methylglyoxal
Step 1 of 2: lactoylglutathione lyase (EC 4.4.1.5). Genes: BV494_08690 (A0A2L1UQ28)
  (R)-S-lactoylglutathione = methylglyoxal + glutathione [RHEA:19069]

Pathway: methylglyoxal degradation (secondary metabolite metabolism) in Rahnella sikkimica.
